N(7)-methylguanine-tRNA biosynthesis in Aquibium oceanicum

Class: tRNA modification. Proteins placed by automatic annotation (unreviewed entries).

Member: tRNA (guanine(46)-N(7))-methyltransferase (EC 2.1.1.33). Genes: trmB (BSQ44_03605, A0A1L3SMI3)
  guanosine(46) in tRNA + S-adenosyl-L-methionine = N(7)-methylguanosine(46) in tRNA + S-adenosyl-L-homocysteine [RHEA:42708]
